Pathway: Biosynthesis of various plant secondary metabolites - Imperialibacter roseus
KEGG pathway iro00999
Organism: Imperialibacter roseus (Prokaryotes > Bacteria > Bacteroidota > Imperialibacter)
Genes are placed on KEGG's reference pathway by orthology. The organism may not use every step.
Only part of this genome's gene assignments is listed here.
Class: Metabolism > Biosynthesis of other secondary metabolites

[Reactions]
  L-Methionine => S-Adenosyl-L-methionine. Orthophosphate + Diphosphate + S-Adenosyl-L-methionine <=> ATP + L-Methionine + H2O (R00177, EC 2.5.1.6). Catalysed by S-adenosylmethionine synthetase: metK (RT717_25550).
  cis-beta-D-Glucosyl-2-hydroxycinnamate => cis-2-Hydroxycinnamate. cis-beta-D-Glucosyl-2-hydroxycinnamate + H2O <=> cis-2-Hydroxycinnamate + D-Glucose (R04998, EC 3.2.1.21). Catalysed by beta-glucosidase: bglX (RT717_08330), RT717_09060, RT717_09765; beta-glucosidase: RT717_00805.
